L-valine degradation in Trichinella pseudospiralis

Class: Amino-acid degradation. Proteins placed by automatic annotation (unreviewed entries).

Member: 3-hydroxyisobutyryl-CoA hydrolase (EC 3.1.2.4). Genes: HIBCH (T4D_6630, A0A0V1G6E9), HIBCH (T4B_12043, A0A0V1JH12)
  3-hydroxy-2-methylpropanoyl-CoA + H2O = 3-hydroxy-2-methylpropanoate + CoA + H(+) [RHEA:20888]
